EMBL GEMs Paenisporosarcina indica PN2: Threonine and Lysine Metabolism
Organism: Paenisporosarcina indica PN2
13 reactions and 19 genes.
The model file names no subsystems; reactions are grouped by the subsystem or pathway that their identifiers have in BiGG, VMH, KEGG or MetaCyc, so a group may be only a fragment of its pathway.

- L-Aspartate + ATP <=> 4-Phospho-L-aspartate + ADP in the cytosol. Aspartate kinase (EC 2.7.2.4), encoded by WP_075617445.1 or WP_075618740.1 or WP_075620002.1.
- L-Aspartate 4-semialdehyde + NADP+ + Phosphate <=> 4-Phospho-L-aspartate + H+ + NADPH in the cytosol. Aspartate-semialdehyde dehydrogenase (EC 1.2.1.11), encoded by WP_075617572.1.
- L-Homoserine + NADP+ <=> L-Aspartate 4-semialdehyde + H+ + NADPH in the cytosol. Homoserine dehydrogenase (NADPH) (EC 1.1.1.3), encoded by WP_075618739.1.
- L-Aspartate 4-semialdehyde + Pyruvate => 2,3-Dihydrodipicolinate + H+ + 2 H2O in the cytosol. Dihydrodipicolinate synthase, encoded by WP_075617573.1 or WP_075617844.1.
- 2,3-Dihydrodipicolinate + H+ + NADPH => NADP+ + 2,3,4,5-Tetrahydrodipicolinate in the cytosol. Dihydrodipicolinate reductase (NADPH) (EC 1.3.1.26), encoded by WP_075617691.1.
- H2O + Succinyl-CoA + 2,3,4,5-Tetrahydrodipicolinate => CoA + N-Succinyl-2-L-amino-6-oxoheptanedioate in the cytosol. Tetrahydrodipicolinate succinylase (EC 2.3.1.117), encoded by WP_075618322.1 or WP_075619846.1.
- 2-Oxoglutarate + N-Succinyl-LL-2,6-diaminoheptanedioate <=> L-Glutamate + N-Succinyl-2-L-amino-6-oxoheptanedioate in the cytosol. Succinyldiaminopimelate transaminase (EC 2.6.1.17), no gene assigned.
- ATP + L-Homoserine => ADP + H+ + O-Phospho-L-homoserine in the cytosol. Homoserine kinase (EC 2.7.1.39), encoded by WP_075618737.1.
- H2O + O-Phospho-L-homoserine => Phosphate + L-Threonine in the cytosol. Threonine synthase (EC 4.2.3.1), encoded by WP_075618738.1.
- H2O + N-Succinyl-LL-2,6-diaminoheptanedioate => LL-2,6-Diaminoheptanedioate + Succinate in the cytosol. Succinyl-diaminopimelate desuccinylase (EC 3.5.1.18), encoded by WP_075617214.1 or WP_075618025.1 or WP_075619229.1 or WP_075620158.1.
- LL-2,6-Diaminoheptanedioate <=> Meso-2,6-Diaminoheptanedioate in the cytosol. Diaminopimelate epimerase (EC 5.1.1.7), encoded by WP_075617781.1.
- Meso-2,6-Diaminoheptanedioate + H+ => CO2 + L-Lysine in the cytosol. Diaminopimelate decarboxylase (EC 4.1.1.20), encoded by WP_075617637.1.
- H+ + L-Lysine => 1,5-Diaminopentane + CO2 in the cytosol. Lysine decarboxylase (EC 4.1.1.18), encoded by WP_075620364.1.

Genes: WP_075617572.1, WP_075617445.1, WP_075618740.1, WP_075620002.1, WP_075617637.1, WP_075617781.1, WP_075617691.1, WP_075617573.1, WP_075617844.1, WP_075618739.1, WP_075618737.1, WP_075620364.1, WP_075617214.1, WP_075618025.1, WP_075619229.1, WP_075620158.1, WP_075618322.1, WP_075619846.1, WP_075618738.1